Glycogen biosynthesis in Paenilisteria weihenstephanensis

Class: Glycan biosynthesis. Proteins placed by automatic annotation (unreviewed entries).

Member: glucose-1-phosphate adenylyltransferase (EC 2.7.7.27). Genes: glgC (UE46_06100, A0A1S7FT76)
  alpha-D-glucose 1-phosphate + ATP + H(+) = ADP-alpha-D-glucose + diphosphate [RHEA:12120]
Member: starch synthase (EC 2.4.1.21). Genes: glgA (UE46_06110, A0A1S7FT64)
  [(1->4)-alpha-D-glucosyl](n) + ADP-alpha-D-glucose = [(1->4)-alpha-D-glucosyl](n+1) + ADP + H(+) [RHEA:18189]
Other members. Genes: glgB (UE46_06095, A0A1S7FYH8)
